A KEGG organism pathway
Organism: Clavibacter michiganensis subsp. michiganensis (Prokaryotes > Bacteria > Actinomycetota > Clavibacter)
Projected from a reference pathway through KEGG orthologs, so not all of it need apply to this organism.

Reactions:
* Propanoyl-CoA => (S)-Methylmalonyl-CoA. ATP + Propanoyl-CoA + HCO3- <=> ADP + Orthophosphate + (S)-Methylmalonyl-CoA (R01859, EC 6.4.1.3). Catalysed by acetyl-CoA/propionyl-CoA/long-chain acyl-CoA carboxylase, biotin carboxylase, biotin carboxyl carrier protein: accA (CMM_0991); propionyl-CoA/long-chain acyl-CoA carboxylase carboxyl transferase subunit: accD (CMM_0999).
* 2-Phosphoglycolate => Glycolate. 2-Phosphoglycolate + H2O <=> Glycolate + Orthophosphate (R01334, EC 3.1.3.18). Catalysed by phosphoglycolate phosphatase: CMM_2828, CMM_2866.
* Glycolate + Oxygen <=> Glyoxylate + Hydrogen peroxide (R00475, EC 1.1.3.15). Catalysed by glycolate dehydrogenase FAD-linked subunit: CMM_2071.
* Hydrogen peroxide => Oxygen. 2 Hydrogen peroxide <=> Oxygen + 2 H2O (R00009, EC 1.11.1.6). Catalysed by catalase: katA (CMM_0737).
* Glyoxylate + L-Glutamate => 2-Oxoglutarate + Glycine. Glycine + 2-Oxoglutarate <=> Glyoxylate + L-Glutamate (R00372, EC 2.6.1.-). Catalysed by 2-aminoadipate transaminase: CMM_2969.
* Glyoxylate => Glycine. L-Alanine + Glyoxylate <=> Pyruvate + Glycine (R00369, EC 2.6.1.-). Catalysed by 2-aminoadipate transaminase: CMM_2969.
* Glycine => L-Serine. 5,10-Methylenetetrahydrofolate + Glycine + H2O <=> Tetrahydrofolate + L-Serine (R00945, EC 2.1.2.1). Catalysed by glycine hydroxymethyltransferase: glyA (CMM_2522).
* Glycine => Ammonia. Glycine + Tetrahydrofolate + NAD+ <=> 5,10-Methylenetetrahydrofolate + Ammonia + CO2 + NADH + H+ (R01221, EC 1.4.1.27). Catalysed by glycine cleavage system P protein (glycine dehydrogenase): gcvP (CMM_2195); dihydrolipoyl dehydrogenase: lpdB (CMM_1642); glycine cleavage system T protein (aminomethyltransferase): gcvT (CMM_2197); glycine cleavage system H protein: gcvH (CMM_2196).
* Acetyl-CoA + Oxaloacetate <=> Citrate. Citrate + CoA <=> Acetyl-CoA + H2O + Oxaloacetate (R00351, EC 2.3.3.1, 2.3.3.5). Catalysed by citrate synthase: gltA2 (CMM_2171); 2-methylcitrate synthase: gltA1 (CMM_2371).
* Citrate <=> cis-Aconitate. Citrate <=> cis-Aconitate + H2O (R01325, EC 4.2.1.3). Catalysed by aconitate hydratase A / 2-methylisocitrate dehydratase: acnA (CMM_1659).
* cis-Aconitate <=> Isocitrate. Isocitrate <=> cis-Aconitate + H2O (R01900, EC 4.2.1.3). Catalysed by aconitate hydratase A / 2-methylisocitrate dehydratase: acnA.
* 2-Oxoglutarate + Glyoxylate => 2-Hydroxy-3-oxoadipate. 2-Hydroxy-3-oxoadipate + CO2 <=> 2-Oxoglutarate + Glyoxylate (R00474, EC 2.2.1.5). Catalysed by multifunctional 2-oxoglutarate metabolism enzyme: sucA (CMM_1322).
* Glycolate => Glyoxylate. Glycolate + Acceptor <=> Glyoxylate + Reduced acceptor (R00476, EC 1.1.99.14). Catalysed by glycolate dehydrogenase FAD-linked subunit: CMM_2071.
* L-Glutamate => L-Glutamine. ATP + L-Glutamate + Ammonia <=> ADP + Orthophosphate + L-Glutamine (R00253, EC 6.3.1.2). Catalysed by glutamine synthetase: glnA2 (CMM_1634), glnA1 (CMM_1636).
* D-Glycerate => 2-Phospho-D-glycerate. D-Glycerate + ATP <=> 2-Phospho-D-glycerate + ADP (R08572, EC 2.7.1.165). Catalysed by glycerate 2-kinase: CMM_2954.
* Acetate => Acetyl-CoA. ATP + Acetate + CoA <=> AMP + Diphosphate + Acetyl-CoA (R00235, EC 6.2.1.1). Catalysed by acetyl-CoA synthetase: acsA1 (CMM_0922), acsA2 (CMM_1788), CMM_1932.
* N-Formylderivatives => Formate. 10-Formyltetrahydrofolate + H2O <=> Formate + Tetrahydrofolate (R00944, EC 3.5.1.10). Catalysed by formyltetrahydrofolate deformylase: purU (CMM_2532).

Compounds on the reference map, across all species:
Oxygen; CO2; Ammonia; Pyruvate; Acetyl-CoA; L-Glutamate; 2-Oxoglutarate; Hydrogen peroxide; Acetate; Oxaloacetate; Glycine; Succinate; Glyoxylate; L-Aspartate; Formate; L-Glutamine; L-Serine; Succinyl-CoA; Propanoyl-CoA; Glycerone phosphate; Butanoyl-CoA; (S)-Malate; Citrate; Glycolate; Hydroxypyruvate; 3-Phospho-D-glycerate; Oxalate; D-Glycerate; Glycolaldehyde; Isocitrate; Oxalyl-CoA; Acetoacetyl-CoA; cis-Aconitate; meso-Tartaric acid; 2-Phospho-D-glycerate; (S)-Methylmalonyl-CoA; Formyl-CoA; Crotonoyl-CoA; Pentanoyl-CoA; (R,R)-Tartaric acid; Dihydroxyfumarate; 2-Phosphoglycolate; 4-Hydroxy-2-oxoglutarate; 2-Hydroxy-3-oxopropanoate; D-Ribulose 1,5-bisphosphate; (R)-Methylmalonyl-CoA; Ethylene glycol; Mesaconate; 3-Ethylmalate; 3-Oxalomalate; 3-Propylmalate; Formyl phosphate; 2-Hydroxy-3-oxoadipate; 2-Hydroxy-3-oxosuccinate; trans-2,3-Epoxysuccinate; (R)-3-Hydroxybutanoyl-CoA; L-threo-3-Methylaspartate; L-Malyl-CoA; Iminoaspartate; L-erythro-3-Methylmalyl-CoA; 2-Methylfumaryl-CoA; N-Formylderivatives; (2S)-Ethylmalonyl-CoA; (2S)-Methylsuccinyl-CoA; D-erythro-3-Hydroxyaspartate; (2R)-Ethylmalonyl-CoA; D-Ribulose 1-phosphate

The pathway described above: Glyoxylate and dicarboxylate metabolism - Clavibacter michiganensis subsp. michiganensis
KEGG pathway cmi00630
Class: Metabolism > Carbohydrate metabolism

Modules complete in this genome:
* Glycine cleavage system (M00621)

Related pathways:
* Glycolysis / Gluconeogenesis; Citrate cycle (TCA cycle); Pentose phosphate pathway; Ascorbate and aldarate metabolism; Fatty acid degradation; Purine metabolism; Alanine, aspartate and glutamate metabolism; Glycine, serine and threonine metabolism; Cysteine and methionine metabolism; Pyruvate metabolism; Carbon fixation by Calvin cycle; Vitamin B6 metabolism; Nitrogen metabolism
